Pathway: Mismatch repair - Actinomadura citrea
KEGG pathway acir03430
Organism: Actinomadura citrea (Prokaryotes > Bacteria > Actinomycetota > Actinomadura)
Projected from a reference pathway through KEGG orthologs, so not all of it need apply to this organism.
Class: Genetic Information Processing > Replication and repair

## Genes
ligA (OG979_01800): NAD-dependent DNA ligase LigA [K01972; EC 6.5.1.2]
ligA (OG979_07440): NAD-dependent DNA ligase LigA [K01972; EC 6.5.1.2]
ligA (OG979_41045): NAD-dependent DNA ligase LigA [K01972; EC 6.5.1.2]
dnaE (OG979_03765): DNA polymerase III subunit alpha [K02337; EC 2.7.7.7]
dnaN (OG979_18360): DNA polymerase III subunit beta [K02338; EC 2.7.7.7]
dnaN (OG979_18740): DNA polymerase III subunit beta [K02338; EC 2.7.7.7]
holA (OG979_05750): DNA polymerase III subunit delta [K02340; EC 2.7.7.7]
OG979_21065: DNA polymerase III subunit delta' [K02341; EC 2.7.7.7]
OG979_04705: DEDD exonuclease domain-containing protein [K02342; EC 2.7.7.7]
OG979_18910: DNA polymerase III subunit gamma and tau [K02343; EC 2.7.7.7]
xseA (OG979_10615): exodeoxyribonuclease VII large subunit [K03601; EC 3.1.11.6]
OG979_10620: exodeoxyribonuclease VII small subunit [K03602; EC 3.1.11.6]
OG979_08930: ATP-dependent DNA helicase UvrD2 [K03657; EC 5.6.2.4]
OG979_09020: ATP-dependent helicase [K03657; EC 5.6.2.4]
pcrA (OG979_23300): DNA helicase PcrA [K03657; EC 5.6.2.4]
